# Pyruvate metabolism - Methanobrevibacter intestini G0370_i3
KEGG pathway mine00620
Organism: Methanobrevibacter intestini G0370_i3
Projected from a reference pathway through KEGG orthologs, so not all of it need apply to this organism.
Only part of this genome's gene assignments is listed here.
Class: Metabolism > Carbohydrate metabolism

Reactions:
- Acetate <=> Acetyl-CoA. ATP + Acetate + CoA <=> ADP + Acetyl-CoA + Orthophosphate (R00229, EC 6.2.1.13). Catalysed by acetate---CoA ligase (ADP-forming): acs (ACMC9J_01645).
